# Protein homeostasis > ubiquitin-proteasome system > N-degron pathways > Ac/N-degron pathway

Organism: Brassica napus
Source: MapMan bin assignment (PLAZA 5.0)

Protein homeostasis > ubiquitin-proteasome system > N-degron pathways > Ac/N-degron pathway > Doa10 E3 ubiquitin ligase complex (30):
A01p04350, A01p05670, A01p05680, A01p21340, A01p37320, A03p34780, A03p62600, A05p37930, A05p41380, A06p13230, A08p17150, A08p30990, A09p60490, C01p04750, C01p06240, C01p06250, C01p06260, C01p26690, C01p47260, C03p42340, C03p42350, C03p86110, C03p86130, C05p15670, C05p56710,
C05p60590, C05p60600, C07p60160, C08p17810, C08p43970

Identifier: 19.2.1.1
Parent bin: Protein homeostasis > ubiquitin-proteasome system > N-degron pathways
Child terms with annotated genes: Protein homeostasis > ubiquitin-proteasome system > N-degron pathways > Ac/N-degron pathway > Doa10 E3 ubiquitin ligase complex (30)
